Organism: Symbiodinium pilosum. Proteins placed by automatic annotation (unreviewed entries).

Sub-pathway: 2-oxobutanoate from L-threonine
Step 1 of 1: threonine ammonia-lyase (EC 4.3.1.19). Genes: ilvA (SPIL2461_LOCUS11441, A0A812RY19)
  L-threonine = 2-oxobutanoate + NH4(+) [RHEA:22108]

Sub-pathway: L-isoleucine from 2-oxobutanoate
Step 3 of 4: dihydroxy-acid dehydratase (EC 4.2.1.9). Genes: ilvD (SPIL2461_LOCUS8095, A0A812P2L7), ilvD (SPIL2461_LOCUS10816, A0A812RIQ0)
  (2R)-2,3-dihydroxy-3-methylbutanoate = 3-methyl-2-oxobutanoate + H2O [RHEA:24809]
  (2R,3R)-2,3-dihydroxy-3-methylpentanoate = (S)-3-methyl-2-oxopentanoate + H2O [RHEA:27694]

Not placed at a step:
Other members. Genes: ilvC (SPIL2461_LOCUS16920, A0A812VLJ3)

Pathway: L-isoleucine biosynthesis (amino-acid biosynthesis) in Symbiodinium pilosum.
